# Bacterial chemotaxis - Borrelia duttonii
KEGG pathway bdu02030
Organism: Borrelia duttonii (Prokaryotes > Bacteria > Spirochaetota > Borrelia)
Projected from a reference pathway through KEGG orthologs, so not all of it need apply to this organism.
Class: Cellular Processes > Cell motility

Interactions and regulation (reference wiring, genes placed by orthology)
* cheA-1/cheA-2 activates cheY-1/cheY-2/cheY-3 and cheB-1/cheB-2 by phosphorylation.
* cheB-1/cheB-2 activates and inhibits mcp-1 group (mcp-1, mcp-2, mcp-3, mcp-4, mcp-5) by demethylation.
* mcp-1 group activates the complex of cheW-1/cheW-2/cheW-3 + cheA-1/cheA-2.
* cheY-1/cheY-2/cheY-3 acts indirectly on the complex of fliN + fliM + fliG-1/fliG-2.
* The complex of fliN + fliM + fliG-1/fliG-2 acts indirectly on the complex of motA + motB.
* BDU_607 [cheD] activates mcp-1 group.
* cheR-2/cheR-1 activates and inhibits mcp-1 group by methylation.
* cheX inhibits cheY-1/cheY-2/cheY-3 by dephosphorylation.
* fliN inhibits cheY-1/cheY-2/cheY-3 by dephosphorylation.

Genes
* mcp-1 (BDU_581): methyl-accepting chemotaxis protein [K03406]
* mcp-2 (BDU_597): methyl-accepting chemotaxis protein [K03406]
* mcp-3 (BDU_598): methyl-accepting chemotaxis protein [K03406]
* mcp-4 (BDU_683): methyl-accepting chemotaxis protein [K03406]
* mcp-5 (BDU_684): methyl-accepting chemotaxis protein [K03406]
* cheA-1 (BDU_569): chemotaxis histidine kinase [K03407; EC 2.7.13.3]
* cheA-2 (BDU_672): chemotaxis histidine kinase [K03407; EC 2.7.13.3]
* cheW-1 (BDU_315): purine-binding chemotaxis protein [K03408]
* cheW-2 (BDU_567): purine-binding chemotaxis protein [K03408]
* cheW-3 (BDU_673): purine-binding chemotaxis protein CheW [K03408]
* cheY-1 (BDU_553): chemotaxis response regulator [K03413]
* cheY-2 (BDU_572): chemotaxis response regulator [K03413]
* cheY-3 (BDU_675): chemotaxis response regulator [K03413]
* cheX (BDU_674): chemotaxis operon protein [K03409]
* cheB-1 (BDU_409): protein-glutamate methylesterase [K03412; EC 3.1.1.61, 3.5.1.44]
* cheB-2 (BDU_570): protein-glutamate methylesterase [K03412; EC 3.1.1.61, 3.5.1.44]
* BDU_607: chemotaxis protein CheD [K03411; EC 3.5.1.44]
* cheR-2 (BDU_408): chemotaxis protein methyltransferase [K00575; EC 2.1.1.80]
* cheR-1 (BDU_45): chemotaxis protein methyltransferase [K00575; EC 2.1.1.80]
* fliG-1 (BDU_222): flagellar motor switch protein [K02410]
* fliG-2 (BDU_293): flagellar motor switch protein [K02410]
* fliM (BDU_281): flagellar motor switch protein [K02416]
* fliN (BDU_280): flagellar motor switch protein [K02417]
* motA (BDU_284): flagellar motor rotation protein A [K02556]
* motB (BDU_283): flagellar motor rotation protein B [K02557]
